GDP-L-fucose biosynthesis via de novo pathway in Flavobacterium nackdongense

Class: Nucleotide-sugar biosynthesis. Proteins placed by automatic annotation (unreviewed entries).

Sub-pathway: GDP-L-fucose from GDP-alpha-D-mannose
Step 2 of 2: GDP-L-fucose synthase (EC 1.1.1.271). Genes: fcl (E1750_13590, A0A4P6YGT7)
  GDP-beta-L-fucose + NADP(+) = GDP-4-dehydro-alpha-D-rhamnose + NADPH + H(+) [RHEA:18885]
